# Renin secretion - Prionailurus viverrinus (fishing cat)
KEGG pathway pviv04924
Organism: Prionailurus viverrinus (fishing cat) (Eukaryotes > Animals > Mammals > Carnivora)
Genes are placed on KEGG's reference pathway by orthology. The organism may not use every step.
Class: Organismal Systems > Endocrine system

Interactions and regulation (reference wiring, genes placed by orthology):
Key: -> activation, -| inhibition, => induced expression, =| repressed expression, --- binding, -+- dissociation, ..> indirect effect, -/- lost interaction, ... state change.
L-Adrenaline -> ADRB1/ADRB2/ADRB3
ADRB1/ADRB2/ADRB3 -> GNAS/125161530 [GNAS]
GNAS/125161530 [GNAS] -> ADCY5/ADCY6
ADCY5/ADCY6 -> 3',5'-Cyclic AMP
3',5'-Cyclic AMP -> PRKACA/PRKACB
PRKACA/PRKACB -> CREB1; KCNMA1
CREB1 => REN
L-Noradrenaline -> ADRB1/ADRB2/ADRB3
Prostaglandin E2 -> PTGER2/PTGER4
PTGER2/PTGER4 -> GNAS/125161530 [GNAS]
Adenosine -> ADORA1
ADORA1 -> GNAI2/GNAI1/GNAI3
GNAI2/GNAI1/GNAI3 -| ADCY5/ADCY6
ADCYAP1 -> ADCYAP1R1
ADCYAP1R1 -> GNAS/125161530 [GNAS]
AQP1 -> PTGER2/PTGER4 (indirect effect)
Calcium cation -| ADCY5/ADCY6
EDN1/EDN2/EDN3 -> EDNRA
EDNRA -> GNAQ
EDNRA -| KCNJ2
GNAQ -> PLCB4 group (PLCB4, PLCB1, PLCB2, PLCB3)
PLCB4 group -> D-myo-Inositol 1,4,5-trisphosphate
D-myo-Inositol 1,4,5-trisphosphate -> ITPR1/ITPR2/ITPR3
AGTR1 -> Angiotensin II
AGTR1 -> GNAQ
Calcium cation -> PDE1C/PDE1B/PDE1A; CALM3 group (CALM3, CALM2, CALM1, CALML4, CALML6, 125170921 [CALM], 125171182 [CALM])
CALM3 group -> PPP3CB group (PPP3CB, PPP3CC, PPP3CA, PPP3R2, PPP3R1)
Nitric oxide -> GUCY1A1 group (GUCY1A1, GUCY1A2, GUCY1B1, 125163498 [GUCY1B])
GUCY1A1 group -> 3',5'-Cyclic GMP
3',5'-Cyclic GMP -| PDE3A/PDE3B
NPPA -> NPR1
NPR1 -> 3',5'-Cyclic GMP

Genes:
125151396: angiotensin-converting enzyme isoform X1 [K01283; EC 3.4.15.1]
125152104: LOW QUALITY PROTEIN: angiotensin-converting enzyme-like protein Ace3 [K01283; EC 3.4.15.1]
CTSB (125163425): cathepsin B isoform X1 [K01363; EC 3.4.22.1]
REN (125155528): renin [K01380; EC 3.4.23.15]
CALM3 (125153015): calmodulin-3 [K02183]
CALM2 (125162422): calmodulin-2 [K02183]
CALM1 (125168195): calmodulin-1 [K02183]
CALML4 (125168883): LOW QUALITY PROTEIN: calmodulin-like protein 4 [K02183]
125170921: calmodulin-like [K02183]
125171182: calmodulin-like protein 3 [K02183]
CALML6 (125174053): LOW QUALITY PROTEIN: calmodulin-like protein 6 [K02183]
ADRB1 (125147928): beta-1 adrenergic receptor [K04141]
ADRB2 (125177252): beta-2 adrenergic receptor [K04142]
ADRB3 (125164488): adrenergic receptor beta-3 [K04143]
AGTR1 (125175752): type-1 angiotensin II receptor [K04166]
EDNRA (125164248): endothelin-1 receptor [K04197]
PTGER2 (125168190): prostaglandin E2 receptor EP2 subtype [K04259]
PTGER4 (125146668): prostaglandin E2 receptor EP4 subtype [K04261]
ADORA1 (125155629): adenosine receptor A1 [K04265]
PRKACA (125160305): cAMP-dependent protein kinase catalytic subunit alpha isoform X1 [K04345; EC 2.7.11.11]
PRKACB (125172461): cAMP-dependent protein kinase catalytic subunit beta isoform X1 [K04345; EC 2.7.11.11]
PPP3CB (125148291): serine/threonine-protein phosphatase 2B catalytic subunit [K04348; EC 3.1.3.16]
PPP3CC (125163277): serine/threonine-protein phosphatase 2B catalytic subunit [K04348; EC 3.1.3.16]
PPP3CA (125163459): serine/threonine-protein phosphatase 2B catalytic subunit [K04348; EC 3.1.3.16]
ADCYAP1R1 (125161020): pituitary adenylate cyclase-activating polypeptide type I receptor isoform X1 [K04587]
GNAI2 (125157897): guanine nucleotide-binding protein G(i) subunit alpha-2 [K04630]
GNAI1 (125160707): guanine nucleotide-binding protein G(i) subunit alpha-1 isoform X1 [K04630]
GNAI3 (125171553): guanine nucleotide-binding protein G(i) subunit alpha-3 [K04630]
125161530: neuroendocrine secretory protein 55 [K04632]
GNAS (125161813): guanine nucleotide-binding protein G(s) subunit alpha isoforms XLas isoform X1 [K04632]
GNAQ (125150317): guanine nucleotide-binding protein G(q) subunit alpha [K04634]
CACNA1C (125170417): voltage-dependent L-type calcium channel subunit alpha-1C isoform X1 [K04850]
CACNA1D (125160941): voltage-dependent L-type calcium channel subunit alpha-1D isoform X1 [K04851]
CACNA1F (125157244): voltage-dependent L-type calcium channel subunit alpha-1F isoform X1 [K04853]
CACNA1S (125155193): voltage-dependent L-type calcium channel subunit alpha-1S [K04857]
KCNMA1 (125147913): potassium large conductance calcium-activated channel subfamily M alpha member 1 [K04936]
ITPR1 (125160881): inositol 1,4,5-triphosphate receptor type 1 [K04958]
ITPR2 (125169550): inositol 1,4,5-triphosphate receptor type 2 [K04959]
ITPR3 (125165400): inositol 1,4,5-triphosphate receptor type 3 [K04960]
KCNJ2 (125152087): potassium inwardly-rectifying channel subfamily J member 2 [K04996]
CLCA1 (125173031): calcium-activated chloride channel regulator 1 [K05027]
125173133: calcium-activated chloride channel regulator 2 [K05028]
CLCA4 (125171726): calcium-activated chloride channel regulator 3/4 [K05030]
125173795: calcium-activated chloride channel regulator 3/4 [K05030]
EDN3 (125163018): endothelin-3 isoform X1 [K05227]
ADCYAP1 (125149343): pituitary adenylate cyclase-activating polypeptide [K05262]
PLCB4 (125162218): 1-phosphatidylinositol 4,5-bisphosphate phosphodiesterase beta-4 isoform X1 [K05858; EC 3.1.4.11]
PLCB1 (125162435): 1-phosphatidylinositol 4,5-bisphosphate phosphodiesterase beta-1 isoform X1 [K05858; EC 3.1.4.11]
PLCB2 (125167322): 1-phosphatidylinositol 4,5-bisphosphate phosphodiesterase beta-2 isoform X1 [K05858; EC 3.1.4.11]
PLCB3 (125177240): 1-phosphatidylinositol 4,5-bisphosphate phosphodiesterase beta-3 isoform X1 [K05858; EC 3.1.4.11]
CREB1 (125173452): cyclic AMP-responsive element-binding protein 1 isoform X1 [K05870]
PPP3R2 (125150161): serine/threonine-protein phosphatase 2B regulatory subunit [K06268]
PPP3R1 (125161600): serine/threonine-protein phosphatase 2B regulatory subunit [K06268]
ADCY5 (125174584): adenylate cyclase type 5 [K08045; EC 4.6.1.1]
ADCY6 (125171196): adenylate cyclase type 6 isoform X1 [K08046; EC 4.6.1.1]
AGT (125148153): angiotensinogen [K09821]
AQP1 (125160657): aquaporin-1 [K09864]
GUCY1A1 (125163592): guanylate cyclase soluble subunit alpha-1 [K12318; EC 4.6.1.2]
GUCY1A2 (125176484): guanylate cyclase soluble subunit alpha-2 isoform X1 [K12318; EC 4.6.1.2]
125163498: guanylate cyclase soluble subunit beta-2-like [K12319; EC 4.6.1.2]
GUCY1B1 (125164077): guanylate cyclase soluble subunit beta-1 [K12319; EC 4.6.1.2]
NPR1 (125155033): atrial natriuretic peptide receptor 1 isoform X1 [K12323; EC 4.6.1.2]
NPPA (125171797): natriuretic peptides A [K12334]
PDE3B (125176061): cGMP-inhibited 3',5'-cyclic phosphodiesterase 3B isoform X1 [K13296; EC 3.1.4.17]
PDE1C (125160376): dual specificity calcium/calmodulin-dependent 3',5'-cyclic nucleotide phosphodiesterase 1C isoform X1 [K13755; EC 3.1.4.17]
PDE1B (125169717): dual specificity calcium/calmodulin-dependent 3',5'-cyclic nucleotide phosphodiesterase 1B isoform X1 [K13755; EC 3.1.4.17]
PDE1A (125172657): dual specificity calcium/calmodulin-dependent 3',5'-cyclic nucleotide phosphodiesterase 1A isoform X1 [K13755; EC 3.1.4.17]
ORAI1 (125149700): calcium release-activated calcium channel protein 1 [K16056]
EDN1 (125165176): endothelin-1 [K16366]
EDN2 (125173412): endothelin-2 isoform X1 [K16367]
PDE3A (125170162): cGMP-inhibited 3',5'-cyclic phosphodiesterase 3A isoform X1 [K19021; EC 3.1.4.17]
PRKG2 (125163996): cGMP-dependent protein kinase 2 isoform X1 [K19477; EC 2.7.11.12]
